Tetrahydrofolate interconversion in Nocardia gamkensis

Class: One-carbon metabolism. Proteins placed by automatic annotation (unreviewed entries).

Member: glycine hydroxymethyltransferase (EC 2.1.2.1). Genes: glyA (HGB38_03940, A0A7X6R1N7)
  (6R)-5,10-methylene-5,6,7,8-tetrahydrofolate + glycine + H2O = (6S)-5,6,7,8-tetrahydrofolate + L-serine [RHEA:15481]
Member: methylenetetrahydrofolate reductase (NADH) (EC 1.5.1.54); methylenetetrahydrofolate reductase [NAD(P)H] (EC 1.5.1.20). Genes: HGB38_11055 (A0A7X6L2W3)
  (6S)-5-methyl-5,6,7,8-tetrahydrofolate + NAD(+) = (6R)-5,10-methylene-5,6,7,8-tetrahydrofolate + NADH + H(+) [RHEA:19821]
Member: methylenetetrahydrofolate dehydrogenase (NADP(+)) (EC 1.5.1.5); methenyltetrahydrofolate cyclohydrolase (EC 3.5.4.9). Genes: folD (HGB38_00275, A0A7X6KYT9)
  (6R)-5,10-methylene-5,6,7,8-tetrahydrofolate + NADP(+) = (6R)-5,10-methenyltetrahydrofolate + NADPH [RHEA:22812]
  (6R)-5,10-methenyltetrahydrofolate + H2O = (6R)-10-formyltetrahydrofolate + H(+) [RHEA:23700]
